A KEGG organism pathway
Organism: Tenacibaculum retecalamus (Prokaryotes > Bacteria > Bacteroidota > Tenacibaculum)
Projected from a reference pathway through KEGG orthologs, so not all of it need apply to this organism.
Only part of this genome's gene assignments is listed here.

[Reactions]
  (S)-3-Hydroxyhexadecanoyl-CoA <=> 3-Oxopalmitoyl-CoA. (S)-3-Hydroxyhexadecanoyl-CoA + NAD+ <=> 3-Oxopalmitoyl-CoA + NADH + H+ (R04737, EC 1.1.1.35). Catalysed by 3-hydroxyacyl-CoA dehydrogenase: PG912_10520.
  3-Oxopalmitoyl-CoA <=> Tetradecanoyl-CoA + Acetyl-CoA. Tetradecanoyl-CoA + Acetyl-CoA <=> CoA + 3-Oxopalmitoyl-CoA (R03991, EC 2.3.1.16). Catalysed by acetyl-CoA acyltransferase: PG912_10525.
  (S)-3-Hydroxytetradecanoyl-CoA <=> 3-Oxotetradecanoyl-CoA. (S)-3-Hydroxytetradecanoyl-CoA + NAD+ <=> 3-Oxotetradecanoyl-CoA + NADH (R04739, EC 1.1.1.35). Catalysed by 3-hydroxyacyl-CoA dehydrogenase: PG912_10520.
  3-Oxotetradecanoyl-CoA <=> Lauroyl-CoA + Acetyl-CoA. Lauroyl-CoA + Acetyl-CoA <=> CoA + 3-Oxotetradecanoyl-CoA (R03858, EC 2.3.1.16). Catalysed by acetyl-CoA acyltransferase: PG912_10525.
  (S)-3-Hydroxydodecanoyl-CoA <=> 3-Oxododecanoyl-CoA. (S)-3-Hydroxydodecanoyl-CoA + NAD+ <=> 3-Oxododecanoyl-CoA + NADH + H+ (R04741, EC 1.1.1.35). Catalysed by 3-hydroxyacyl-CoA dehydrogenase: PG912_10520.
  3-Oxododecanoyl-CoA <=> Decanoyl-CoA + Acetyl-CoA. Decanoyl-CoA + Acetyl-CoA <=> CoA + 3-Oxododecanoyl-CoA (R04742, EC 2.3.1.16). Catalysed by acetyl-CoA acyltransferase: PG912_10525.
  (S)-Hydroxydecanoyl-CoA <=> 3-Oxodecanoyl-CoA. (S)-Hydroxydecanoyl-CoA + NAD+ <=> 3-Oxodecanoyl-CoA + NADH + H+ (R04743, EC 1.1.1.35). Catalysed by 3-hydroxyacyl-CoA dehydrogenase: PG912_10520.
  3-Oxodecanoyl-CoA <=> Octanoyl-CoA + Acetyl-CoA. Octanoyl-CoA + Acetyl-CoA <=> CoA + 3-Oxodecanoyl-CoA (R03778, EC 2.3.1.16). Catalysed by acetyl-CoA acyltransferase: PG912_10525.
  (S)-3-Hydroxyoctanoyl-CoA <=> 3-Oxooctanoyl-CoA. (S)-3-Hydroxyoctanoyl-CoA + NAD+ <=> 3-Oxooctanoyl-CoA + NADH + H+ (R04745, EC 1.1.1.35). Catalysed by 3-hydroxyacyl-CoA dehydrogenase: PG912_10520.
  3-Oxooctanoyl-CoA <=> Hexanoyl-CoA + Acetyl-CoA. Hexanoyl-CoA + Acetyl-CoA <=> CoA + 3-Oxooctanoyl-CoA (R04747, EC 2.3.1.16). Catalysed by acetyl-CoA acyltransferase: PG912_10525.
  (S)-Hydroxyhexanoyl-CoA <=> 3-Oxohexanoyl-CoA. (S)-Hydroxyhexanoyl-CoA + NAD+ <=> 3-Oxohexanoyl-CoA + NADH + H+ (R04748, EC 1.1.1.35). Catalysed by 3-hydroxyacyl-CoA dehydrogenase: PG912_10520.
  3-Oxohexanoyl-CoA <=> Butanoyl-CoA + Acetyl-CoA. Acetyl-CoA + Butanoyl-CoA <=> CoA + 3-Oxohexanoyl-CoA (R01177, EC 2.3.1.16, 2.3.1.9). Catalysed by acetyl-CoA C-acetyltransferase: PG912_04270; acetyl-CoA acyltransferase: PG912_10525.
  (S)-3-Hydroxybutanoyl-CoA <=> Acetoacetyl-CoA. (S)-3-Hydroxybutanoyl-CoA + NAD+ <=> Acetoacetyl-CoA + NADH + H+ (R01975, EC 1.1.1.35). Catalysed by 3-hydroxyacyl-CoA dehydrogenase: PG912_10520.
  Acetoacetyl-CoA <=> Acetyl-CoA. 2 Acetyl-CoA <=> CoA + Acetoacetyl-CoA (R00238, EC 2.3.1.16, 2.3.1.9). Catalysed by acetyl-CoA C-acetyltransferase: PG912_04270; acetyl-CoA acyltransferase: PG912_10525.
  Hexadecanoic acid <=> Palmitoyl-CoA. ATP + Hexadecanoic acid + CoA <=> AMP + Palmitoyl-CoA + Diphosphate (R01280, EC 6.2.1.3). Catalysed by long-chain-fatty-acid---CoA ligase: PG912_06045, PG912_06050.
  Glutaryl-CoA => Crotonoyl-CoA. Glutaryl-CoA + FAD <=> FADH2 + Crotonoyl-CoA + CO2 (R02487, EC 1.3.8.6). Catalysed by glutaryl-CoA dehydrogenase: PG912_00215.
  Aldehyde <=> Fatty acid. Aldehyde + NAD+ + H2O <=> Fatty acid + NADH + H+ (R00631, EC 1.2.1.3). Catalysed by aldehyde dehydrogenase (NAD+): PG912_11585.
  Fatty acid => omega-Hydroxy fatty acid. Fatty acid + Oxygen + 2 Reduced rubredoxin + 2 H+ <=> omega-Hydroxy fatty acid + 2 Oxidized rubredoxin + H2O (R01347, EC 1.14.15.3). Catalysed by alkane 1-monooxygenase: PG912_11580.
  Reduced rubredoxin + Alkane => Primary alcohol + Oxidized rubredoxin. Alkane + 2 Reduced rubredoxin + Oxygen + 2 H+ <=> 2 Oxidized rubredoxin + Primary alcohol + H2O (R02281, EC 1.14.15.3). Catalysed by alkane 1-monooxygenase: PG912_11580.

This pathway is Fatty acid degradation - Tenacibaculum retecalamus.
KEGG pathway trt00071
Class: Metabolism > Lipid metabolism

[Modules complete in this genome]
  beta-Oxidation, acyl-CoA synthesis (M00086)
